Methionine Metabolism in Nodularia spumigena CCY9414
Subsystem of EMBL GEMs Nodularia spumigena CCY9414, a genome-scale metabolic model of Nodularia spumigena CCY9414. It holds 7 reactions and 7 genes.
The model file names no subsystems; reactions are grouped by the subsystem or pathway that their identifiers have in BiGG, VMH, KEGG or MetaCyc, so a group may be only a fragment of its pathway.

1. Adenosylhomocysteinase (AHCi), EC 3.3.1.1
   S-Adenosyl-L-homocysteine + H2O <=> Adenosine + L-Homocysteine  (cytosol)
   Genes: WP_017804274.1

2. Methionine synthase (METS), EC 2.1.1.13
   5-Methyltetrahydrofolate + L-Homocysteine => H+ + L-Methionine + 5,6,7,8-Tetrahydrofolate  (cytosol)
   Genes: WP_006197004.1

3. Methionine adenosyltransferase (METAT), EC 2.5.1.6
   ATP + H2O + L-Methionine => S-Adenosyl-L-methionine + Phosphate + Diphosphate  (cytosol)
   Genes: WP_006196139.1

4. Methionine oxidation (spontaneous) (METOX1s)
   Hydrogen peroxide + L-Methionine => H2O + L-Methionine Sulfoxide  (cytosol)
   Genes: none (spontaneous)

5. L-methionine-S-oxide reductase (METSOXR1), EC 1.8.4.14
   L-Methionine Sulfoxide + Reduced thioredoxin => H2O + L-Methionine + Oxidized thioredoxin  (cytosol)
   Genes: WP_006198234.1 or (WP_006195905.1 and WP_006195966.1)

6. Methionine oxidation 2 (spontaneous) (METOX2s)
   Hydrogen peroxide + L-Methionine => H2O + L-methionine-R-sulfoxide  (cytosol)
   Genes: none (spontaneous)

7. L-methionine-R-sulfoxide reductase (METSOXR2), EC 1.8.4.14
   L-methionine-R-sulfoxide + Reduced thioredoxin => H2O + L-Methionine + Oxidized thioredoxin  (cytosol)
   Genes: WP_017803894.1 or (WP_006195905.1 and WP_017803894.1)

Genes: WP_017804274.1, WP_006196139.1, WP_006197004.1, WP_006198234.1, WP_006195905.1, WP_006195966.1, WP_017803894.1